EMBL GEMs Mariprofundus micogutta ET2: Glycine and Serine Metabolism
Organism: Mariprofundus micogutta ET2
10 reactions and 8 genes.
The model file names no subsystems; reactions are grouped by the subsystem or pathway that their identifiers have in BiGG, VMH, KEGG or MetaCyc, so a group may be only a fragment of its pathway.

- L-Alanine + Glyoxylate ⇌ Glycine + Pyruvate in the cytosol. Alanine glyoxylate aminotransferase  irreversible (EC 2.6.1.44), no gene assigned.
- L-Serine + 5,6,7,8-Tetrahydrofolate ⇌ Glycine + H2O + 5,10-Methylenetetrahydrofolate in the cytosol. Glycine hydroxymethyltransferase, reversible (EC 2.1.2.1), encoded by WP_072660008.1.
- Acetyl-CoA + Glycine ⇌ L-2-Amino-3-oxobutanoate + CoA in the cytosol. Glycine C-acetyltransferase (EC 2.3.1.37), no gene assigned.
- NADP+ + D-Serine ⇌ 2-Aminomalonate semialdehyde + H+ + NADPH in the cytosol. D-serine dehydrogenase, encoded by WP_072660654.1.
- NADP+ + L-Serine ⇌ 2-Aminomalonate semialdehyde + H+ + NADPH in the cytosol. L-serine dehydrogenase (EC 1.1.1.276), encoded by WP_072660197.1 or WP_072660654.1.
- 3-Phospho-D-glycerate + NAD+ → 3-Phosphohydroxypyruvate + H+ + NADH in the cytosol. Phosphoglycerate dehydrogenase (EC 1.1.1.95), encoded by WP_072659594.1.
- 3-Phosphohydroxypyruvate + L-Glutamate → 2-Oxoglutarate + O-Phospho-L-serine in the cytosol. Phosphoserine transaminase (EC 2.6.1.52), encoded by WP_072659600.1.
- H2O + O-Phospho-L-serine → Phosphate + L-Serine in the cytosol. Phosphoserine phosphatase (L-serine) (EC 3.1.3.3), encoded by WP_083530423.1.
- L-Serine → Ammonium + Pyruvate in the cytosol. L-serine deaminase (EC 4.3.1.19), encoded by WP_072658550.1 or WP_072659705.1.
- D-Serine → Ammonium + Pyruvate in the cytosol. D-serine deaminase (EC 4.3.1.18), encoded by WP_072658550.1.

Genes: WP_072660654.1, WP_072660008.1, WP_072660197.1, WP_072659594.1, WP_072659600.1, WP_083530423.1, WP_072658550.1, WP_072659705.1